Organism: Chauna torquata. Proteins placed by automatic annotation (unreviewed entries).

Other members. Genes: Papss2 (CHATOR_R04996, A0A7L0JSS4), Papss1 (CHATOR_R06560, A0A7L0KC58)

Pathway: sulfate assimilation (sulfur metabolism) in Chauna torquata.
